Organism: Altererythrobacter xiamenensis. Proteins placed by automatic annotation (unreviewed entries).

Other members. Genes: SAMN06297468_0211 (A0A1Y6EDB8)

Pathway: protein glycosylation (protein modification) in Altererythrobacter xiamenensis.
